FAD biosynthesis in Flagellimonas nanhaiensis

Class: Cofactor biosynthesis. Proteins placed by automatic annotation (unreviewed entries).

Sub-pathway: FAD from FMN
Step 1 of 1: FAD synthase (EC 2.7.7.2); riboflavin kinase (EC 2.7.1.26). Genes: DX873_12535 (A0A371JS16)
  FMN + ATP + H(+) = FAD + diphosphate [RHEA:17237]
  riboflavin + ATP = FMN + ADP + H(+) [RHEA:14357]
